L-lysine biosynthesis via DAP pathway in Parabacteroides chinchillae

Class: Amino-acid biosynthesis. Proteins placed by automatic annotation (unreviewed entries).

Sub-pathway: (S)-tetrahydrodipicolinate from L-aspartate
Step 1 of 4: aspartate kinase (EC 2.7.2.4). Genes: SAMN05444001_12118 (A0A8G2FC20)
  L-aspartate + ATP = 4-phospho-L-aspartate + ADP [RHEA:23776]
Step 1 of 4: aspartate kinase (EC 2.7.2.4); homoserine dehydrogenase (EC 1.1.1.3). Genes: SAMN05444001_11072 (A0A8G2FB30)
  L-aspartate + ATP = 4-phospho-L-aspartate + ADP [RHEA:23776]
  L-homoserine + NAD(+) = L-aspartate 4-semialdehyde + NADH + H(+) [RHEA:15757]
  L-homoserine + NADP(+) = L-aspartate 4-semialdehyde + NADPH + H(+) [RHEA:15761]
Step 2 of 4: aspartate-semialdehyde dehydrogenase (EC 1.2.1.11). Genes: asd (SAMN05444001_11677, A0A8G2BYL1)
  L-aspartate 4-semialdehyde + phosphate + NADP(+) = 4-phospho-L-aspartate + NADPH + H(+) [RHEA:24284]
Step 3 of 4: 4-hydroxy-tetrahydrodipicolinate synthase (EC 4.3.3.7). Genes: dapA (SAMN05444001_12044, A0A8G2F3T3)
  L-aspartate 4-semialdehyde + pyruvate = (2S,4S)-4-hydroxy-2,3,4,5-tetrahydrodipicolinate + H2O + H(+) [RHEA:34171]
Step 4 of 4: 4-hydroxy-tetrahydrodipicolinate reductase (EC 1.17.1.8). Genes: dapB (SAMN05444001_105132, A0A8G2F4K8)
  (S)-2,3,4,5-tetrahydrodipicolinate + NAD(+) + H2O = (2S,4S)-4-hydroxy-2,3,4,5-tetrahydrodipicolinate + NADH + H(+) [RHEA:35323]
  (S)-2,3,4,5-tetrahydrodipicolinate + NADP(+) + H2O = (2S,4S)-4-hydroxy-2,3,4,5-tetrahydrodipicolinate + NADPH + H(+) [RHEA:35331]

Sub-pathway: DL-2,6-diaminopimelate from (S)-tetrahydrodipicolinate
Step 1 of 1: diaminopimelate dehydrogenase (EC 1.4.1.16). Genes: SAMN05444001_104104 (A0A8G2BV32)
  meso-2,6-diaminopimelate + NADP(+) + H2O = (S)-2-amino-6-oxoheptanedioate + NH4(+) + NADPH + H(+) [RHEA:13561]

Sub-pathway: LL-2,6-diaminopimelate from (S)-tetrahydrodipicolinate (aminotransferase route)
Step 1 of 1: LL-diaminopimelate aminotransferase (EC 2.6.1.83). Genes: dapL (SAMN05444001_101169, A0A8G2F9B9)
  (2S,6S)-2,6-diaminopimelate + 2-oxoglutarate = (S)-2,3,4,5-tetrahydrodipicolinate + L-glutamate + H2O + H(+) [RHEA:23988]

Sub-pathway: DL-2,6-diaminopimelate from LL-2,6-diaminopimelate
Step 1 of 1: diaminopimelate epimerase (EC 5.1.1.7). Genes: dapF (SAMN05444001_101168, A0A8G2F1I8)
  (2S,6S)-2,6-diaminopimelate = meso-2,6-diaminopimelate [RHEA:15393]

Sub-pathway: L-lysine from DL-2,6-diaminopimelate
Step 1 of 1: diaminopimelate decarboxylase (EC 4.1.1.20). Genes: lysA (SAMN05444001_12119, A0A8G2F5C8)
  meso-2,6-diaminopimelate + H(+) = L-lysine + CO2 [RHEA:15101]
